L-phenylalanine degradation in Probosciger aterrimus

Class: Amino-acid degradation. Proteins placed by automatic annotation (unreviewed entries).

Sub-pathway: acetoacetate and fumarate from L-phenylalanine
Step 1 of 6: phenylalanine 4-monooxygenase (EC 1.14.16.1). Genes: Pah (PROATE_R09598, A0A7K5F2N3)
  (6R)-L-erythro-5,6,7,8-tetrahydrobiopterin + L-phenylalanine + O2 = (4aS,6R)-4a-hydroxy-L-erythro-5,6,7,8-tetrahydrobiopterin + L-tyrosine [RHEA:20273]
Step 2 of 6: tyrosine transaminase (EC 2.6.1.5); aromatic-amino-acid transaminase (EC 2.6.1.57). Genes: Tat (PROATE_R14120, A0A7K5FVW5)
  L-tyrosine + 2-oxoglutarate = 3-(4-hydroxyphenyl)pyruvate + L-glutamate [RHEA:15093]
Step 4 of 6: homogentisate 1,2-dioxygenase (EC 1.13.11.5). Genes: Hgd (PROATE_R14162, A0A7K5FCM6)
  homogentisate + O2 = 4-maleylacetoacetate + H(+) [RHEA:15449]
Step 5 of 6: maleylacetoacetate isomerase (EC 5.2.1.2); glutathione transferase (EC 2.5.1.18). Genes: Gstz1 (PROATE_R09516, A0A7K5FDU5)
  4-maleylacetoacetate = 4-fumarylacetoacetate [RHEA:14817]
  RX + glutathione = an S-substituted glutathione + a halide anion + H(+) [RHEA:16437]
Step 6 of 6: fumarylacetoacetase (EC 3.7.1.2). Genes: Fah (PROATE_R01711, A0A7K5F049)
  4-fumarylacetoacetate + H2O = acetoacetate + fumarate + H(+) [RHEA:10244]
